Organism: Glycine max
Source: MapMan bin assignment (PLAZA 5.0)

Genes assigned to this bin (4):
- LOC100777778 (pre-mRNA-processing protein 40A)
- LOC100796870 (pre-mRNA-processing protein 40A)
- LOC100806019 (pre-mRNA-processing protein 40A)
- LOC100819928 (pre-mRNA-processing protein 40A)

MapMan bin: RNA processing > pre-mRNA splicing > U2-type-intron-specific major spliceosome > U1 small nuclear ribonucleoprotein particle (snRNP) > accessory protein activities > pre-mRNA-processing protein (PRP40A/B)
Identifier: 16.2.1.1.5.4
Parent bin: RNA processing > pre-mRNA splicing > U2-type-intron-specific major spliceosome > U1 small nuclear ribonucleoprotein particle (snRNP) > accessory protein activities
